Pathway: Inositol phosphate metabolism - Stygiolobus azoricus
KEGG pathway sazo00562
Organism: Stygiolobus azoricus (Prokaryotes > Archaea > Thermoproteota > Stygiolobus)
Projected from a reference pathway through KEGG orthologs, so not all of it need apply to this organism.
Class: Metabolism > Carbohydrate metabolism

Reactions:
  1D-myo-Inositol 3-phosphate => myo-Inositol. 1D-myo-Inositol 3-phosphate + H2O <=> myo-Inositol + Orthophosphate (R01187, EC 3.1.3.25). Catalysed by myo-inositol-1(or 4)-monophosphatase: D1868_07920.
  Inositol 1-phosphate => myo-Inositol. Inositol 1-phosphate + H2O <=> myo-Inositol + Orthophosphate (R01185, EC 3.1.3.25). Catalysed by myo-inositol-1(or 4)-monophosphatase: D1868_07920.
  Glycerone phosphate => D-Glyceraldehyde 3-phosphate. D-Glyceraldehyde 3-phosphate <=> Glycerone phosphate (R01015, EC 5.3.1.1). Catalysed by triosephosphate isomerase (TIM): tpiA (D1868_09790).
  myo-Inositol 4-phosphate => myo-Inositol. myo-Inositol 4-phosphate + H2O <=> myo-Inositol + Orthophosphate (R01186, EC 3.1.3.25). Catalysed by myo-inositol-1(or 4)-monophosphatase: D1868_07920.
  D-Glucose 6-phosphate <=> 1D-myo-Inositol 3-phosphate (R07324, EC 5.5.1.4). Catalysed by myo-inositol-1-phosphate synthase: D1868_04555, D1868_08835.

Compounds on the reference map, across all species:
Acetyl-CoA; D-Glucose 6-phosphate; Glycerone phosphate; D-Glyceraldehyde 3-phosphate; myo-Inositol; D-Glucuronate; 3-Oxopropanoate; D-Tagaturonate; 1,2-Diacyl-sn-glycerol; 2,4,6/3,5-Pentahydroxycyclohexanone; Inositol 1-phosphate; 1-Phosphatidyl-D-myo-inositol; Phytic acid; 1D-myo-Inositol 1,4-bisphosphate; 1D-myo-Inositol 1,3,4-trisphosphate; D-myo-Inositol 1,4,5-trisphosphate; 1D-myo-Inositol 1,3,4,5-tetrakisphosphate; 1-Phosphatidyl-1D-myo-inositol 4-phosphate; 1D-myo-Inositol 1,3,4,5,6-pentakisphosphate; myo-Inositol 4-phosphate; D-Bornesitol; L-Bornesitol; 1D-myo-Inositol 3-phosphate; D-myo-Inositol 1,3-bisphosphate; D-myo-Inositol 3,4-bisphosphate; 3D-3,5/4-Trihydroxycyclohexane-1,2-dione; 1D-myo-Inositol 1,3,4,6-tetrakisphosphate; 1D-myo-Inositol 3,4,5,6-tetrakisphosphate; 1-Phosphatidyl-1D-myo-inositol 3-phosphate; D-myo-Inositol 1,2,4,5,6-pentakisphosphate; Inositol 1,2,3,5,6-pentakisphosphate; 1-Phosphatidyl-D-myo-inositol 4,5-bisphosphate; Phosphatidylinositol-3,4,5-trisphosphate; scyllo-Inositol; 2-Deoxy-5-keto-D-gluconic acid; 2-Deoxy-5-keto-D-gluconic acid 6-phosphate; 1-Diphosinositol pentakisphosphate; 5-PP-InsP5; 1-Phosphatidyl-1D-myo-inositol 3,4-bisphosphate; 1D-myo-Inositol 1,4,5,6-tetrakisphosphate; 1-Phosphatidyl-1D-myo-inositol 3,5-bisphosphate; 1-Phosphatidyl-1D-myo-inositol 5-phosphate; 5-Deoxy-D-glucuronate; CDP-1L-myo-inositol; Bis(1L-myo-inositol)-3,1'-phosphate 1-phosphate; 1D-chiro-Inositol; 1-Keto-D-chiro-inositol; 1D-myo-Inositol 1,5-bis(diphosphate) 2,3,4,6-tetrakisphosphate; 3-Dehydro-scyllo-inosose; 5-Dehydro-L-gluconate

Related pathways:
  Glycolysis / Gluconeogenesis; Citrate cycle (TCA cycle); Pentose and glucuronate interconversions; Glycerophospholipid metabolism
